# C5-Branched dibasic acid metabolism - Elusimicrobium posterum
KEGG pathway epm00660
Organism: Elusimicrobium posterum (Prokaryotes > Bacteria > Elusimicrobiota > Elusimicrobium)
Derived from the reference map by orthology, which does not show that the pathway is active here.
Only part of this genome's gene assignments is listed here.
Class: Metabolism > Carbohydrate metabolism

[Reactions]
* (R)-2-Methylmalate <=> 2-Methylmaleate. (R)-2-Methylmalate <=> 2-Methylmaleate + H2O (R03896, EC 4.2.1.35). Catalysed by 3-isopropylmalate/(R)-2-methylmalate dehydratase small subunit: Dip510_000017.
* 2-Methylmaleate <=> D-erythro-3-Methylmalate. 2-Methylmaleate + H2O <=> D-erythro-3-Methylmalate (R03898, EC 4.2.1.35). Catalysed by 3-isopropylmalate/(R)-2-methylmalate dehydratase small subunit: Dip510_000017.
